Endocytosis in Naumovozyma castellii
Subsystem of ecModel_batch_improved (Yeast-Species-GEMs, ec_Naumovozyma_castellii_GEM), a genome-scale metabolic model of Naumovozyma castellii. It holds 24 reactions and 2 genes.

1. PI 4-P 5-kinase (1-16:0, 2-16:1), nucleus, EC 2.7.1.68
   ATP + 1-phosphatidyl-1D-myo-inositol 4-phosphate (1-16:0, 2-16:1) => ADP + H+ + 1-phosphatidyl-1D-myo-inositol 4,5-bisphosphate (1-16:0, 2-16:1)  (nucleus)
   Genes: G0VBQ0_NAUCC

2. PI 4-P 5-kinase (1-16:1, 2-16:1), nucleus, EC 2.7.1.68
   ATP + 1-phosphatidyl-1D-myo-inositol 4-phosphate (1-16:1, 2-16:1) => ADP + H+ + 1-phosphatidyl-1D-myo-inositol 4,5-bisphosphate (1-16:1, 2-16:1)  (nucleus)
   Genes: G0VBQ0_NAUCC

3. PI 4-P 5-kinase (1-18:0, 2-16:1), nucleus, EC 2.7.1.68
   ATP + 1-phosphatidyl-1D-myo-inositol 4-phosphate (1-18:0, 2-16:1) => ADP + H+ + 1-phosphatidyl-1D-myo-inositol 4,5-bisphosphate (1-18:0, 2-16:1)  (nucleus)
   Genes: G0VBQ0_NAUCC

4. PI 4-P 5-kinase (1-18:1, 2-16:1), nucleus, EC 2.7.1.68
   ATP + 1-phosphatidyl-1D-myo-inositol 4-phosphate (1-18:1, 2-16:1) => ADP + H+ + 1-phosphatidyl-1D-myo-inositol 4,5-bisphosphate (1-18:1, 2-16:1)  (nucleus)
   Genes: G0VBQ0_NAUCC

5. PI 4-P 5-kinase (1-16:0, 2-18:1), nucleus, EC 2.7.1.68
   ATP + 1-phosphatidyl-1D-myo-inositol 4-phosphate (1-16:0, 2-18:1) => ADP + H+ + 1-phosphatidyl-1D-myo-inositol 4,5-bisphosphate (1-16:0, 2-18:1)  (nucleus)
   Genes: G0VBQ0_NAUCC

6. PI 4-P 5-kinase (1-16:1, 2-18:1), nucleus, EC 2.7.1.68
   ATP + 1-phosphatidyl-1D-myo-inositol 4-phosphate (1-16:1, 2-18:1) => ADP + H+ + 1-phosphatidyl-1D-myo-inositol 4,5-bisphosphate (1-16:1, 2-18:1)  (nucleus)
   Genes: G0VBQ0_NAUCC

7. PI 4-P 5-kinase (1-18:0, 2-18:1), nucleus, EC 2.7.1.68
   ATP + 1-phosphatidyl-1D-myo-inositol 4-phosphate (1-18:0, 2-18:1) => ADP + H+ + 1-phosphatidyl-1D-myo-inositol 4,5-bisphosphate (1-18:0, 2-18:1)  (nucleus)
   Genes: G0VBQ0_NAUCC

8. PI 4-P 5-kinase (1-18:1, 2-18:1), nucleus, EC 2.7.1.68
   ATP + 1-phosphatidyl-1D-myo-inositol 4-phosphate (1-18:1, 2-18:1) => ADP + H+ + 1-phosphatidyl-1D-myo-inositol 4,5-bisphosphate (1-18:1, 2-18:1)  (nucleus)
   Genes: G0VBQ0_NAUCC

9. PI 4-P 5-kinase (1-16:0, 2-16:1), cell envelope, EC 2.7.1.68
   ATP + 1-phosphatidyl-1D-myo-inositol 4-phosphate (1-16:0, 2-16:1) => H+ + ADP + 1-phosphatidyl-1D-myo-inositol 4,5-bisphosphate (1-16:0, 2-16:1)  (cell envelope)
   Genes: G0VBQ0_NAUCC

10. PI 4-P 5-kinase (1-16:1, 2-16:1), cell envelope, EC 2.7.1.68
   ATP + 1-phosphatidyl-1D-myo-inositol 4-phosphate (1-16:1, 2-16:1) => H+ + ADP + 1-phosphatidyl-1D-myo-inositol 4,5-bisphosphate (1-16:1, 2-16:1)  (cell envelope)
   Genes: G0VBQ0_NAUCC

11. PI 4-P 5-kinase (1-18:0, 2-16:1), cell envelope, EC 2.7.1.68
   ATP + 1-phosphatidyl-1D-myo-inositol 4-phosphate (1-18:0, 2-16:1) => H+ + ADP + 1-phosphatidyl-1D-myo-inositol 4,5-bisphosphate (1-18:0, 2-16:1)  (cell envelope)
   Genes: G0VBQ0_NAUCC

12. PI 4-P 5-kinase (1-18:1, 2-16:1), cell envelope, EC 2.7.1.68
   ATP + 1-phosphatidyl-1D-myo-inositol 4-phosphate (1-18:1, 2-16:1) => H+ + ADP + 1-phosphatidyl-1D-myo-inositol 4,5-bisphosphate (1-18:1, 2-16:1)  (cell envelope)
   Genes: G0VBQ0_NAUCC

13. PI 4-P 5-kinase (1-16:0, 2-18:1), cell envelope, EC 2.7.1.68
   ATP + 1-phosphatidyl-1D-myo-inositol 4-phosphate (1-16:0, 2-18:1) => H+ + ADP + 1-phosphatidyl-1D-myo-inositol 4,5-bisphosphate (1-16:0, 2-18:1)  (cell envelope)
   Genes: G0VBQ0_NAUCC

14. PI 4-P 5-kinase (1-16:1, 2-18:1), cell envelope, EC 2.7.1.68
   ATP + 1-phosphatidyl-1D-myo-inositol 4-phosphate (1-16:1, 2-18:1) => H+ + ADP + 1-phosphatidyl-1D-myo-inositol 4,5-bisphosphate (1-16:1, 2-18:1)  (cell envelope)
   Genes: G0VBQ0_NAUCC

15. PI 4-P 5-kinase (1-18:0, 2-18:1), cell envelope, EC 2.7.1.68
   ATP + 1-phosphatidyl-1D-myo-inositol 4-phosphate (1-18:0, 2-18:1) => H+ + ADP + 1-phosphatidyl-1D-myo-inositol 4,5-bisphosphate (1-18:0, 2-18:1)  (cell envelope)
   Genes: G0VBQ0_NAUCC

16. PI 4-P 5-kinase (1-18:1, 2-18:1), cell envelope, EC 2.7.1.68
   ATP + 1-phosphatidyl-1D-myo-inositol 4-phosphate (1-18:1, 2-18:1) => H+ + ADP + 1-phosphatidyl-1D-myo-inositol 4,5-bisphosphate (1-18:1, 2-18:1)  (cell envelope)
   Genes: G0VBQ0_NAUCC

17. PC phospholipase D (1-16:0, 2-16:1), cell envelope (No1)
   phosphatidylcholine (1-16:0, 2-16:1) [cell envelope] + H2O [cell envelope] + 0.00029869 prot_G0VAD4 [cytoplasm] => choline [cell envelope] + H+ [cell envelope] + phosphatidate (1-16:0, 2-16:1) [cell envelope]
   Genes: G0VAD4_NAUCC

18. PC phospholipase D (1-16:1, 2-16:1), cell envelope (No1)
   H2O [cell envelope] + phosphatidylcholine (1-16:1, 2-16:1) [cell envelope] + 0.00029869 prot_G0VAD4 [cytoplasm] => choline [cell envelope] + H+ [cell envelope] + phosphatidate (1-16:1, 2-16:1) [cell envelope]
   Genes: G0VAD4_NAUCC

19. PC phospholipase D (1-18:0, 2-16:1), cell envelope (No1)
   H2O [cell envelope] + phosphatidylcholine (1-18:0, 2-16:1) [cell envelope] + 0.00029869 prot_G0VAD4 [cytoplasm] => choline [cell envelope] + H+ [cell envelope] + phosphatidate (1-18:0, 2-16:1) [cell envelope]
   Genes: G0VAD4_NAUCC

20. PC phospholipase D (1-18:1, 2-16:1), cell envelope (No1)
   H2O [cell envelope] + phosphatidylcholine (1-18:1, 2-16:1) [cell envelope] + 0.00029869 prot_G0VAD4 [cytoplasm] => choline [cell envelope] + H+ [cell envelope] + phosphatidate (1-18:1, 2-16:1) [cell envelope]
   Genes: G0VAD4_NAUCC

21. PC phospholipase D (1-16:0, 2-18:1), cell envelope (No1)
   H2O [cell envelope] + phosphatidylcholine (1-16:0, 2-18:1) [cell envelope] + 0.00029869 prot_G0VAD4 [cytoplasm] => choline [cell envelope] + H+ [cell envelope] + phosphatidate (1-16:0, 2-18:1) [cell envelope]
   Genes: G0VAD4_NAUCC

22. PC phospholipase D (1-16:1, 2-18:1), cell envelope (No1)
   H2O [cell envelope] + phosphatidylcholine (1-16:1, 2-18:1) [cell envelope] + 0.00029869 prot_G0VAD4 [cytoplasm] => choline [cell envelope] + H+ [cell envelope] + phosphatidate (1-16:1, 2-18:1) [cell envelope]
   Genes: G0VAD4_NAUCC

23. PC phospholipase D (1-18:0, 2-18:1), cell envelope (No1)
   H2O [cell envelope] + phosphatidylcholine (1-18:0, 2-18:1) [cell envelope] + 0.00029869 prot_G0VAD4 [cytoplasm] => choline [cell envelope] + H+ [cell envelope] + phosphatidate (1-18:0, 2-18:1) [cell envelope]
   Genes: G0VAD4_NAUCC

24. PC phospholipase D (1-18:1, 2-18:1), cell envelope (No1)
   H2O [cell envelope] + phosphatidylcholine (1-18:1, 2-18:1) [cell envelope] + 0.00029869 prot_G0VAD4 [cytoplasm] => choline [cell envelope] + H+ [cell envelope] + phosphatidate (1-18:1, 2-18:1) [cell envelope]
   Genes: G0VAD4_NAUCC

Genes: G0VBQ0_NAUCC, G0VAD4_NAUCC